Organism: Brachypodium distachyon
Source: MapMan bin assignment (PLAZA 5.0)

Genes assigned to this bin (2):
- LOC100825582 (protein TIC 22, chloroplastic)
- LOC100834550 (protein TIC 22-like, chloroplastic)

MapMan bin: Protein translocation > chloroplast > inner envelope TIC translocation system > regulatory factor (Tic22)
Identifier: 23.1.3.6
Parent bin: Protein translocation > chloroplast > inner envelope TIC translocation system
